AGORA2 Bacteroides nordii ERR2221135: genome-scale metabolic model of Bacteroides nordii ERR2221135 (version 2.01)
AGORA2 reconstructs the metabolism of human-associated microbes: drafts from KBase/ModelSEED refined with the DEMETER pipeline (Heinken et al. 2023, PMID 36658342).

The model has 1236 reactions, 1133 metabolites and 678 genes. Metabolites by compartment: cytosol 889, extracellular space 122, periplasm 122.

Subsystems (reactions, genes):
- Transport, periplasmatic: 248, 0
- Exchange/demand reaction: 129, 103
- Glycerophospholipid metabolism: 125, 23
- Fatty acid synthesis: 102, 15
- Nucleotide interconversion: 53, 32
- Lipopolysaccharide biosynthesis: 30, 12
- Cell wall biosynthesis: 29, 23
- Folate metabolism: 25, 23
- Glycolysis/gluconeogenesis: 24, 30
- Valine, leucine, and isoleucine metabolism: 23, 12
- Peptide metabolism: 18, 4
- Ubiquinone and other terpenoid-quinone biosynthesis: 18, 5
- Glycine, serine, alanine, and threonine metabolism: 18, 20
- Pentose phosphate pathway: 18, 18
- Citric acid cycle: 16, 14
- Fructose and mannose metabolism: 16, 23
- Arginine and proline metabolism: 15, 16
- Pyruvate metabolism: 15, 17
- Aminosugar metabolism: 15, 41
- Methionine and cysteine metabolism: 15, 17
- NAD metabolism: 15, 12
- Starch and sucrose metabolism: 14, 36
- Vitamin B6 metabolism: 13, 8
- Histidine metabolism: 13, 11
- Terpenoid backbone biosynthesis: 13, 7
- Purine synthesis: 12, 12
- Vitamin B2 metabolism: 12, 11
- Pyrimidine synthesis: 12, 19
- Reactions with no subsystem: 11, 3
- Phenylalanine metabolism: 11, 11
- Pentose and glucuronate interconversions: 10, 10
- CoA synthesis: 10, 8
- Alanine and aspartate metabolism: 10, 13
- Tryptophan metabolism: 9, 7
- Pyrimidine catabolism: 9, 8
- Purine catabolism: 8, 8
- Thiamine metabolism: 8, 9
- Glutamate metabolism: 7, 11
- Propanoate metabolism: 6, 12
- Vitamin B12 metabolism: 6, 0
- Lysine metabolism: 5, 4
- Galactose metabolism: 5, 29
- Plant polysaccharide degradation: 5, 8
- Nucleotide salvage pathway: 4, 3
- Biotin metabolism: 4, 8
- Cholesterol metabolism: 4, 3
- Glyoxylate and dicarboxylate metabolism: 4, 5
- Inositol phosphate metabolism: 4, 2
- Unassigned: 4, 9
- Fatty acid oxidation: 3, 7
- Urea cycle: 3, 2
- Transport, extracellular: 3, 0
- Tyrosine metabolism: 3, 7
- ROS detoxification: 3, 8
- Butanoate metabolism: 2, 4
- Glutathione metabolism: 2, 4
- Nucleotide sugar metabolism: 2, 5
- Oxidative phosphorylation: 2, 0
- Others: 2, 2
- Sulfur metabolism: 2, 3
- Aminobenzoate degradation: 1, 5
- Beta-alanine metabolism: 1, 1
- Benzoate degradation: 1, 1
- tRNA Charging: 1, 1
- Tetrahydrobiopterin metabolism: 1, 1
- Miscellaneous: 1, 1
- Drug metabolism: 1, 0
- Squalene and cholesterol synthesis: 1, 2
- Lipoate metabolism: 1, 1